Regulon: RAV1 targets
Species: Arabidopsis thaliana
Database: PlantRegMap
Transcription factor gene: AT1G13260
Family: RAV
Product: uncharacterized protein
Method: promoter motif matches that lie in conserved elements or pass the FunTFBS conservation filter

Targets with a functional binding site (FunTFBS) (16):
ARP6, AT1G68970, AT2G02720, AT2G35795, AT3G52040, AT3G52050, AT3G59890, AT4G12370, AT4G18520, AT4G18530, AT5G26970, AT5G61090, CSLA01, E2F3, RALFL4, WVD2

Targets with a motif in a conserved element (96):
ETG1, AT3G08762, VTI1B, AT4G11810, AT3G52072, AT1G68810, AT4G11400, MRH2, PLC1, AT1G14300, PUB39, AT5G52020, AT2G32179, ABCF1, AT5G13950, ndhJ, INT2, CYP86C3, CRL2, PUP12, AT4G18820, AT5G17850, AT4G16015, AT5G16740, CIPK2,
AT1G28530, AT2G47485, ABP1, AT2G22100, ATMG00630, AT1G76110, EXPA8, AT3G26350, AT3G52980, MYB54, PELPK1, NFU1, bbx23, AT3G55430, AT4G01328, AT1G28540, PUM5, NRT2.3, AT5G37860, AT3G50350, AT3G03620, AT3G28750, BSM, AT5G61400, chx28,
ycf4, CH1, RL1, CER4, ISPD, AT3G49320, AT1G21090, ENODL13, AT2G36480, AT1G22060, AT3G02690, KT2, AT1G12423, AT1G58420, NRPB8B, AT2G22120, AT3G09032, AT5G23411, PBD2, AT2G33735, AT5G18661, AT5G02510, ALDH2B4, AT5G43725, AT3G03060,
LBD14, AT1G74640, AT1G14310, MIR165b, AT5G01015, AT2G15300, AT3G51620, AT4G21780, AT1G04470, AT2G33420, PDE337, AT5G04390, WOX8, ATMG00760, AT5G26070, HMA1, AT5G19800, AT3G01085, RAP2.11, AT4G19180, AT1G74510
